Organism: Mus musculus (translated from human by orthology)

Regulation collected from pathway and interaction resources:
- Ar (Androgen receptor) regulates transcription of [this gene product] [HTRIdb; PMID 20610535]
- E2f4 (Transcription factor E2F4) regulates transcription of [this gene product] [HTRIdb; PMID 17531812]
- Foxp3 (Forkhead box protein P3) regulates transcription of [this gene product] [HTRIdb; PMID 20554955]
- Myc (Myc proto-oncogene protein) induces transcription of [this gene product] [DoRothEA-A, HTRI, HTRIdb, RegNetwork, TRED, DoRothEA confidence A; PMID 12695333]
- Binding partners, no direction known: Pex16 [HINT, HuRI, IntAct, SPIKE; PMID 16280322, 38225382, 32296183, 17145710]

Target: Pex3
Identifier: Q9QXY9
Protein name: Peroxisomal biogenesis factor 3